D-Amino acid metabolism - Myxococcus stipitatus
KEGG pathway msd00470
Organism: Myxococcus stipitatus (Prokaryotes > Bacteria > Myxococcota > Myxococcus)
Genes are placed on KEGG's reference pathway by orthology. The organism may not use every step.
Only part of this genome's gene assignments is listed here.
Class: Metabolism > Metabolism of other amino acids

## Reactions
Hydroxyproline <=> cis-4-Hydroxy-D-proline (R03296, EC 5.1.1.8). Catalysed by 4-hydroxyproline epimerase: MYSTI_00790.
cis-4-Hydroxy-D-proline => 1-Pyrroline-4-hydroxy-2-carboxylate. cis-4-Hydroxy-D-proline + Acceptor <=> 1-Pyrroline-4-hydroxy-2-carboxylate + Reduced acceptor (R11428, EC 1.5.99.-). Catalysed by D-hydroxyproline dehydrogenase subunit gamma: MYSTI_00792.
L-Alanine <=> D-Alanine (R00401, EC 5.1.1.1). Catalysed by alanine racemase: MYSTI_07753.
D-Alanine => D-Alanyl-D-alanine. ATP + 2 D-Alanine <=> ADP + Orthophosphate + D-Alanyl-D-alanine (R01150, EC 6.3.2.4). Catalysed by D-alanine-D-alanine ligase: MYSTI_06191, MYSTI_06327, MYSTI_06570.
D-Glutamine => D-Glutamate. D-Glutamine + H2O <=> D-Glutamate + Ammonia (R01579, EC 3.5.1.2). Catalysed by glutaminase: MYSTI_03559, MYSTI_05519.
D-Glutamate => UDP-N-acetylmuramoyl-L-alanyl-D-glutamate. ATP + UDP-N-acetylmuramoyl-L-alanine + D-Glutamate <=> ADP + Orthophosphate + UDP-N-acetylmuramoyl-L-alanyl-D-glutamate (R02783, EC 6.3.2.9). Catalysed by UDP-N-acetylmuramoylalanine--D-glutamate ligase: MYSTI_06196.
L-Glutamate <=> D-Glutamate (R00260, EC 5.1.1.3). Catalysed by glutamate racemase: MYSTI_06338.
LL-2,6-Diaminoheptanedioate <=> meso-2,6-Diaminoheptanedioate (R02735, EC 5.1.1.7). Catalysed by diaminopimelate epimerase: MYSTI_05546.
D-Lysine <=> (2R,5S)-2,5-Diaminohexanoate (R02852, EC 5.4.3.3). Catalysed by beta-lysine 5,6-aminomutase beta subunit: MYSTI_04875.
